# Vesicle trafficking > retrograde trafficking > Coat protein I (COPI) coatomer machinery > coat protein complex > cargo adaptor F-subcomplex

Organism: Solanum lycopersicum
Source: MapMan bin assignment (MapMan store resource 539)

Vesicle trafficking > retrograde trafficking > Coat protein I (COPI) coatomer machinery > coat protein complex > cargo adaptor F-subcomplex > subunit beta (2):
LOC101248531, LOC101265667

Vesicle trafficking > retrograde trafficking > Coat protein I (COPI) coatomer machinery > coat protein complex > cargo adaptor F-subcomplex > subunit gamma (1):
LOC101263943

Vesicle trafficking > retrograde trafficking > Coat protein I (COPI) coatomer machinery > coat protein complex > cargo adaptor F-subcomplex > subunit delta (3):
- Solyc10g038120
- LOC101266270 (coatomer subunit delta)
- Solyc10g038110

Vesicle trafficking > retrograde trafficking > Coat protein I (COPI) coatomer machinery > coat protein complex > cargo adaptor F-subcomplex > subunit zeta (3):
- copz1 (nonclathrin coat protein zeta1-COP)
- copz2 (nonclathrin coat protein zeta2-COP)
- LOC101262981 (coatomer subunit zeta-2)

Identifier: 22.2.1.1.4
Parent bin: Vesicle trafficking > retrograde trafficking > Coat protein I (COPI) coatomer machinery > coat protein complex
Child terms with annotated genes: Vesicle trafficking > retrograde trafficking > Coat protein I (COPI) coatomer machinery > coat protein complex > cargo adaptor F-subcomplex > subunit beta (2); Vesicle trafficking > retrograde trafficking > Coat protein I (COPI) coatomer machinery > coat protein complex > cargo adaptor F-subcomplex > subunit gamma (1); Vesicle trafficking > retrograde trafficking > Coat protein I (COPI) coatomer machinery > coat protein complex > cargo adaptor F-subcomplex > subunit delta (3); Vesicle trafficking > retrograde trafficking > Coat protein I (COPI) coatomer machinery > coat protein complex > cargo adaptor F-subcomplex > subunit zeta (3)
